Organism: Streptomyces griseoloalbus. Proteins placed by automatic annotation (unreviewed entries).

Sub-pathway: FAD from FMN
Step 1 of 1: FAD synthase (EC 2.7.7.2); riboflavin kinase (EC 2.7.1.26). Genes: FHS32_004323 (A0A7W8BQH8)
  FMN + ATP + H(+) = FAD + diphosphate [RHEA:17237]
  riboflavin + ATP = FMN + ADP + H(+) [RHEA:14357]

Pathway: FAD biosynthesis (cofactor biosynthesis) in Streptomyces griseoloalbus.
